Organism: Aegilops tauschii
Source: MapMan bin assignment (PLAZA 5.0)

Genes assigned to this bin (2):
- AET5Gv20427500
- AET7Gv20636100

MapMan bin: Protein biosynthesis > ribosome biogenesis > large ribosomal subunit (LSU) > LSU proteome > component RPL17
Identifier: 17.1.2.1.17
Parent bin: Protein biosynthesis > ribosome biogenesis > large ribosomal subunit (LSU) > LSU proteome
